A KEGG organism pathway
Organism: Virgibacillus halodenitrificans (Prokaryotes > Bacteria > Bacilli > Virgibacillus)
The steps and any description are KEGG's general ones. This genome's genes are matched to them by orthology.

Reaction sequence 1
Step 1: L-Serine => O-Acetyl-L-serine. L-Serine + Acetyl-CoA <=> O-Acetyl-L-serine + CoA (R00586, EC 2.3.1.30). Catalysed by serine O-acetyltransferase: BME96_00615.
Step 2: O-Acetyl-L-serine + Hydrogen sulfide => L-Cysteine. O-Acetyl-L-serine + Hydrogen sulfide <=> L-Cysteine + Acetate (R00897, EC 2.5.1.47). Catalysed by cysteine synthase: BME96_00470, BME96_10120.

Reaction sequence 2 (genes listed for only part of it)
Step 1: Thiosulfate => Tetrathionate. 2 Thiosulfate + Decylubiquinone <=> Tetrathionate + Decylubiquinol (R07177, EC 1.8.5.2). Catalysed by thiosulfate dehydrogenase (quinone) large subunit: BME96_17390. Alternatively: 2 Thiosulfate + 2 Ferricytochrome c <=> Tetrathionate + 2 Ferrocytochrome c (R00029, EC 1.8.2.2). Catalysed by thiosulfate dehydrogenase: BME96_04730, BME96_14260.
Step 2: Tetrathionate => Sulfur + Thiosulfate + Sulfate. Reaction R13400. No gene is listed for this step.

Further reactions
* 3'-Phosphoadenylyl sulfate => Adenylyl sulfate. 3'-Phosphoadenylyl sulfate + H2O <=> Adenylyl sulfate + Orthophosphate (R00508, EC 3.1.3.7). Catalysed by bifunctional oligoribonuclease and PAP phosphatase NrnA: BME96_07550.
* L-Homocysteine => Hydrogen sulfide. L-Homocysteine + H2O <=> Hydrogen sulfide + Ammonia + 2-Oxobutanoate (R01283, EC 4.4.1.2). Catalysed by cystathionine gamma-lyase / homocysteine desulfhydrase: BME96_04135.
* Thiosulfate => Sulfite. Thiosulfate + Cyanide ion <=> Sulfite + Thiocyanate (R01931, EC 2.8.1.1). Catalysed by thiosulfate/3-mercaptopyruvate sulfurtransferase: BME96_01840.
* L-Homoserine => O-Succinyl-L-homoserine. Succinyl-CoA + L-Homoserine <=> CoA + O-Succinyl-L-homoserine (R01777, EC 2.3.1.46). Catalysed by homoserine O-succinyltransferase/O-acetyltransferase: BME96_18295.
* Alkanesulfonate => Sulfite. Alkanesulfonate + Reduced FMN + Oxygen <=> Aldehyde + FMN + Sulfite + H2O (R07210, EC 1.14.14.5). Catalysed by FMN reductase: BME96_03460, BME96_14690.
* Methanesulfonic acid => Sulfite. Methanesulfonic acid + Reduced FMN + Oxygen <=> FMN + Sulfite + H2O + Formaldehyde (R10206, EC 1.14.14.34, 1.14.14.5). Catalysed by FMN reductase: BME96_03460, BME96_14690.

Other genes on the map
* BME96_15400: ethanolamine utilization protein EutG [K15553]
* BME96_15410: nitrate ABC transporter permease [K15554]
* BME96_15405: nitrate ABC transporter ATP-binding protein [K15555; EC 7.6.2.14]

Name of this pathway: Sulfur metabolism - Virgibacillus halodenitrificans
KEGG pathway vhl00920
Class: Metabolism > Energy metabolism

Modules complete in this genome
* Cysteine biosynthesis, serine => cysteine (M00021)
